A KEGG organism pathway
Organism: Streptococcus ruminicola (Prokaryotes > Bacteria > Bacilli > Streptococcus)
Projected from a reference pathway through KEGG orthologs, so not all of it need apply to this organism.

Genes
rpsA (GPZ88_08310): 30S ribosomal protein S1 [K02945]
rpsB (GPZ88_03830): 30S ribosomal protein S2 [K02967]
rpsC (GPZ88_04760): 30S ribosomal protein S3 [K02982]
rpsD (GPZ88_04165): 30S ribosomal protein S4 [K02986]
rpsE (GPZ88_04815): 30S ribosomal protein S5 [K02988]
GPZ88_02895: 30S ribosomal protein S6 [K02990]
rpsG (GPZ88_03210): 30S ribosomal protein S7 [K02992]
rpsH (GPZ88_04800): 30S ribosomal protein S8 [K02994]
rpsI (GPZ88_05870): 30S ribosomal protein S9 [K02996]
rpsJ (GPZ88_04725): 30S ribosomal protein S10 [K02946]
rpsK (GPZ88_04855): 30S ribosomal protein S11 [K02948]
rpsL (GPZ88_03215): 30S ribosomal protein S12 [K02950]
rpsM (GPZ88_04850): 30S ribosomal protein S13 [K02952]
rpsN (GPZ88_03125): 30S ribosomal protein S14 [K02954]
GPZ88_04795: type Z 30S ribosomal protein S14 [K02954]
rpsO (GPZ88_05795): 30S ribosomal protein S15 [K02956]
rpsP (GPZ88_00045): 30S ribosomal protein S16 [K02959]
rpsQ (GPZ88_04775): 30S ribosomal protein S17 [K02961]
rpsR (GPZ88_02885): 30S ribosomal protein S18 [K02963]
rpsS (GPZ88_04750): 30S ribosomal protein S19 [K02965]
GPZ88_09160: 30S ribosomal protein S20 [K02968]
GPZ88_00325: 30S ribosomal protein S21 [K02970]
rplA (GPZ88_01975): 50S ribosomal protein L1 [K02863]
rplB (GPZ88_04745): 50S ribosomal protein L2 [K02886]
rplC (GPZ88_04730): 50S ribosomal protein L3 [K02906]
rplD (GPZ88_04735): 50S ribosomal protein L4 [K02926]
rplE (GPZ88_04790): 50S ribosomal protein L5 [K02931]
rplF (GPZ88_04805): 50S ribosomal protein L6 [K02933]
rplL (GPZ88_09590): 50S ribosomal protein L7/L12 [K02935]
rplI (GPZ88_04180): 50S ribosomal protein L9 [K02939]
GPZ88_09595: 50S ribosomal protein L10 [K02864]
rplK (GPZ88_01980): 50S ribosomal protein L11 [K02867]
rplM (GPZ88_05865): 50S ribosomal protein L13 [K02871]
rplN (GPZ88_04780): 50S ribosomal protein L14 [K02874]
rplO (GPZ88_04825): 50S ribosomal protein L15 [K02876]
rplP (GPZ88_04765): 50S ribosomal protein L16 [K02878]
rplQ (GPZ88_04865): 50S ribosomal protein L17 [K02879]
rplR (GPZ88_04810): 50S ribosomal protein L18 [K02881]
rplS (GPZ88_01270): 50S ribosomal protein L19 [K02884]
rplT (GPZ88_00205): 50S ribosomal protein L20 [K02887]
rplU (GPZ88_00125): 50S ribosomal protein L21 [K02888]
rplV (GPZ88_04755): 50S ribosomal protein L22 [K02890]
GPZ88_04740: 50S ribosomal protein L23 [K02892]
rplX (GPZ88_04785): 50S ribosomal protein L24 [K02895]
rpmA (GPZ88_00115): 50S ribosomal protein L27 [K02899]
GPZ88_06020: 50S ribosomal protein L28 [K02902]
GPZ88_04770: 50S ribosomal protein L29 [K02904]
rpmD (GPZ88_04820): 50S ribosomal protein L30 [K02907]
GPZ88_01315: type B 50S ribosomal protein L31 [K02909]
rpmF (GPZ88_04000): 50S ribosomal protein L32 [K02911]
rpmG (GPZ88_01895): 50S ribosomal protein L33 [K02913]
rpmG (GPZ88_04005): 50S ribosomal protein L33 [K02913]
rpmG (GPZ88_05235): 50S ribosomal protein L33 [K02913]
rpmH (GPZ88_03500): 50S ribosomal protein L34 [K02914]
rpmI (GPZ88_00210): 50S ribosomal protein L35 [K02916]
rpmJ (GPZ88_04845): 50S ribosomal protein L36 [K02919]
GPZ88_04405: 16S ribosomal RNA [K01977]
GPZ88_04950: 16S ribosomal RNA [K01977]
GPZ88_04870: 16S ribosomal RNA [K01977]
GPZ88_06155: 16S ribosomal RNA [K01977]
GPZ88_05875: 16S ribosomal RNA [K01977]
GPZ88_04470: 16S ribosomal RNA [K01977]
GPZ88_06710: 16S ribosomal RNA [K01977]
GPZ88_04415: 23S ribosomal RNA [K01980]
GPZ88_04480: 23S ribosomal RNA [K01980]
GPZ88_04960: 23S ribosomal RNA [K01980]
GPZ88_04880: 23S ribosomal RNA [K01980]
GPZ88_06720: 23S ribosomal RNA [K01980]
GPZ88_05885: 23S ribosomal RNA [K01980]
GPZ88_06165: 23S ribosomal RNA [K01980]
rrf (GPZ88_04420): 5S ribosomal RNA [K01985]
rrf (GPZ88_04965): 5S ribosomal RNA [K01985]
rrf (GPZ88_06170): 5S ribosomal RNA [K01985]
rrf (GPZ88_04485): 5S ribosomal RNA [K01985]
rrf (GPZ88_05890): 5S ribosomal RNA [K01985]
rrf (GPZ88_06725): 5S ribosomal RNA [K01985]
rrf (GPZ88_04885): 5S ribosomal RNA [K01985]

The pathway described above: Ribosome - Streptococcus ruminicola
KEGG pathway srum03010
Class: Genetic Information Processing > Translation
